A KEGG organism pathway
Organism: Pseudomonas shahriarae (Prokaryotes > Bacteria > other Gammaproteobacteria > Pseudomonas)
Derived from the reference map by orthology, which does not show that the pathway is active here.

## Reaction sequence 1
(1) D-Glucose 1-phosphate => dTDP-glucose. dTTP + D-Glucose 1-phosphate <=> Diphosphate + dTDP-glucose (R02328, EC 2.7.7.24). Catalysed by glucose-1-phosphate thymidylyltransferase: rfbA (HU773_002170), rfbA (HU773_009930).
(2) dTDP-glucose => dTDP-4-oxo-6-deoxy-D-glucose. dTDP-glucose <=> dTDP-4-oxo-6-deoxy-D-glucose + H2O (R06513, EC 4.2.1.46). Catalysed by dTDP-glucose 4,6-dehydratase: rfbB (HU773_002175).
(3) dTDP-4-oxo-6-deoxy-D-glucose <=> dTDP-4-dehydro-beta-L-rhamnose (R06514, EC 5.1.3.13). Catalysed by dTDP-4-dehydrorhamnose 3,5-epimerase: rfbC (HU773_009935).
(4) dTDP-4-dehydro-beta-L-rhamnose => dTDP-L-rhamnose. dTDP-L-rhamnose + NADP+ <=> dTDP-4-dehydro-beta-L-rhamnose + NADPH + H+ (R02777, EC 1.1.1.133). Catalysed by dTDP-4-dehydrorhamnose reductase: rfbD (HU773_002165), HU773_024940.

## Further reactions
* D-Glucose 1-phosphate <=> D-Glucose 6-phosphate (R08639, EC 5.4.2.2). Catalysed by phosphoglucomutase: pgm (HU773_013760); phosphomannomutase / phosphoglucomutase: HU773_000120.
* 1D-myo-Inositol 3-phosphate => myo-Inositol. 1D-myo-Inositol 3-phosphate + H2O <=> myo-Inositol + Orthophosphate (R01187, EC 3.1.3.25). Catalysed by myo-inositol-1(or 4)-monophosphatase: HU773_006050.
* myo-Inositol => 2,4,6/3,5-Pentahydroxycyclohexanone. myo-Inositol + NAD+ <=> 2,4,6/3,5-Pentahydroxycyclohexanone + NADH + H+ (R01183, EC 1.1.1.18). Catalysed by myo-inositol 2-dehydrogenase / D-chiro-inositol 1-dehydrogenase: HU773_011135.
* D-Glucose => D-Glucose 6-phosphate. ATP + D-Glucose <=> ADP + D-Glucose 6-phosphate (R00299, EC 2.7.1.2). Catalysed by glucokinase: HU773_021795.

Name of this pathway: Streptomycin biosynthesis - Pseudomonas shahriarae
KEGG pathway pshh00521
Class: Metabolism > Biosynthesis of other secondary metabolites

Streptomycin is an aminocyclitol-aminoglycoside antibiotic produced by Streptomyces griseus. Streptomycin consists of aminocyclitol (streptidine), 6-deoxyhexose (streptose), and N-methyl-L-glucosamine moieties, which are formed by independent biosynthetic pathways. All of the moieties are derived from D-glucose. The streptidine moiety is synthesized via myo-inositol, which is then oxidized at C-1 and transaminated to give scyllo-inosamine. After phosphorylation, the compound is transamidinated by arginine. The same procedure is repeated at the C-3 position. The streptose moiety is made from D-glucose via a dTDP-glucose pathway. The exact biosynthetic route for the N-methyl-L-glucosamine moiety is unknown, though the biosynthetic gene cluster have been proposed.

## Modules complete in this genome
* dTDP-L-Rha biosynthesis, Glc-1P => dTDP-L-Rha (M00793)
